A KEGG organism pathway
Organism: Leuconostoc gelidum JB7 (Prokaryotes > Bacteria > Bacilli > Leuconostoc)
Derived from the reference map by orthology, which does not show that the pathway is active here.

[Reactions]
* UDP-N-acetyl-alpha-D-glucosamine => UDP-N-acetyl-3-(1-carboxyvinyl)-D-glucosamine. Phosphoenolpyruvate + UDP-N-acetyl-alpha-D-glucosamine <=> UDP-N-acetyl-3-(1-carboxyvinyl)-D-glucosamine + Orthophosphate (R00660, EC 2.5.1.7). Catalysed by UDP-N-acetylglucosamine 1-carboxyvinyltransferase: C269_07210.
* UDP-N-acetyl-3-(1-carboxyvinyl)-D-glucosamine => UDP-N-acetylmuramate. UDP-N-acetylmuramate + NAD+ <=> UDP-N-acetyl-3-(1-carboxyvinyl)-D-glucosamine + NADH + H+ (R03191, EC 1.3.1.98). Catalysed by UDP-N-acetylmuramate dehydrogenase: murB (C269_02885).
* UDP-N-acetylmuramate => UDP-N-acetylmuramoyl-L-alanine. ATP + UDP-N-acetylmuramate + L-Alanine <=> ADP + Orthophosphate + UDP-N-acetylmuramoyl-L-alanine (R03193, EC 6.3.2.8). Catalysed by UDP-N-acetylmuramate--alanine ligase: murC (C269_03730).
* UDP-N-acetylmuramoyl-L-alanine => UDP-N-acetylmuramoyl-L-alanyl-D-glutamate. ATP + UDP-N-acetylmuramoyl-L-alanine + D-Glutamate <=> ADP + Orthophosphate + UDP-N-acetylmuramoyl-L-alanyl-D-glutamate (R02783, EC 6.3.2.9). Catalysed by UDP-N-acetylmuramoylalanine--D-glutamate ligase: C269_06325.
* UDP-N-acetylmuramoyl-L-alanyl-gamma-D-glutamyl-L-lysine + D-Alanyl-D-alanine => UDPMurNAc(oyl-L-Ala-D-gamma-Glu-L-Lys-D-Ala-D-Ala). ATP + UDP-N-acetylmuramoyl-L-alanyl-gamma-D-glutamyl-L-lysine + D-Alanyl-D-alanine <=> ADP + Orthophosphate + UDPMurNAc(oyl-L-Ala-D-gamma-Glu-L-Lys-D-Ala-D-Ala) (R04573, EC 6.3.2.10). Catalysed by UDP-N-acetylmuramoyl-tripeptide--D-alanyl-D-alanine ligase: C269_07195.
* UDPMurNAc(oyl-L-Ala-D-gamma-Glu-L-Lys-D-Ala-D-Ala) + di-trans,poly-cis-Undecaprenyl phosphate => MurAc(oyl-L-Ala-D-gamma-Glu-L-Lys-D-Ala-D-Ala)-diphospho-undecaprenol. UDPMurNAc(oyl-L-Ala-D-gamma-Glu-L-Lys-D-Ala-D-Ala) + di-trans,poly-cis-Undecaprenyl phosphate <=> UMP + MurAc(oyl-L-Ala-D-gamma-Glu-L-Lys-D-Ala-D-Ala)-diphospho-undecaprenol (R05629, EC 2.7.8.13). Catalysed by phospho-N-acetylmuramoyl-pentapeptide-transferase: mraY (C269_06330).
* MurAc(oyl-L-Ala-D-gamma-Glu-L-Lys-D-Ala-D-Ala)-diphospho-undecaprenol => Undecaprenyl-diphospho-N-acetylmuramoyl-(N-acetylglucosamine)-L-alanyl-gamma-D-glutamyl-L-lysyl-D-alanyl-D-alanine. MurAc(oyl-L-Ala-D-gamma-Glu-L-Lys-D-Ala-D-Ala)-diphospho-undecaprenol + UDP-N-acetyl-alpha-D-glucosamine <=> Undecaprenyl-diphospho-N-acetylmuramoyl-(N-acetylglucosamine)-L-alanyl-gamma-D-glutamyl-L-lysyl-D-alanyl-D-alanine + UDP (R05662, EC 2.4.1.227). Catalysed by UDP-N-acetylglucosamine--N-acetylmuramyl-(pentapeptide) pyrophosphoryl-undecaprenol N-acetylglucosamine transferase: C269_06320.
* Undecaprenyl-diphospho-N-acetylmuramoyl-(N-acetylglucosamine)-L-alanyl-gamma-D-glutamyl-L-lysyl-D-alanyl-D-alanine => Undecaprenyl-diphospho-N-acetylmuramoyl-(N-acetylglucosamine)-L-alanyl-D-isoglutaminyl-L-lysyl-D-alanyl-D-alanine. ATP + Undecaprenyl-diphospho-N-acetylmuramoyl-(N-acetylglucosamine)-L-alanyl-gamma-D-glutamyl-L-lysyl-D-alanyl-D-alanine + Ammonia <=> ADP + Orthophosphate + Undecaprenyl-diphospho-N-acetylmuramoyl-(N-acetylglucosamine)-L-alanyl-D-isoglutaminyl-L-lysyl-D-alanyl-D-alanine (R05030, EC 6.3.5.13). Catalysed by lipid II isoglutaminyl synthase (glutamine-hydrolysing): C269_01875; lipid II isoglutaminyl synthase (glutamine-hydrolysing): C269_01880.
* Undecaprenyl-diphospho-N-acetylmuramoyl-(N-acetylglucosamine)-L-alanyl-gamma-D-glutamyl-L-lysyl-D-alanyl-D-alanine => Undecaprenyl-diphospho-N-acetylmuramoyl-(N-acetylglucosamine)-L-alanyl-gamma-D-glutamyl-L-lysyl-(L-alanyl)-D-alanyl-D-alanine. L-Alanyl-tRNA + Undecaprenyl-diphospho-N-acetylmuramoyl-(N-acetylglucosamine)-L-alanyl-gamma-D-glutamyl-L-lysyl-D-alanyl-D-alanine <=> tRNA(Ala) + Undecaprenyl-diphospho-N-acetylmuramoyl-(N-acetylglucosamine)-L-alanyl-gamma-D-glutamyl-L-lysyl-(L-alanyl)-D-alanyl-D-alanine (R08779, EC 2.3.2.10). Catalysed by serine/alanine adding enzyme: C269_01960.
* Undecaprenyl-diphospho-N-acetylmuramoyl-(N-acetylglucosamine)-L-alanyl-gamma-D-glutamyl-L-lysyl-(L-alanyl)-D-alanyl-D-alanine => Undecaprenyl-diphospho-N-acetylmuramoyl-(N-acetylglucosamine)-L-alanyl-gamma-D-glutamyl-L-lysyl-(L-alanyl-L-alanyl)-D-alanyl-D-alanine. L-Alanyl-tRNA + Undecaprenyl-diphospho-N-acetylmuramoyl-(N-acetylglucosamine)-L-alanyl-gamma-D-glutamyl-L-lysyl-(L-alanyl)-D-alanyl-D-alanine <=> tRNA(Ala) + Undecaprenyl-diphospho-N-acetylmuramoyl-(N-acetylglucosamine)-L-alanyl-gamma-D-glutamyl-L-lysyl-(L-alanyl-L-alanyl)-D-alanyl-D-alanine (R08780, EC 2.3.2.-). Catalysed by alanine adding enzyme: C269_07870.
* UDP-N-acetylmuramoyl-L-alanyl-D-glutamate => UDP-N-acetylmuramoyl-L-alanyl-gamma-D-glutamyl-meso-2,6-diaminopimelate. ATP + UDP-N-acetylmuramoyl-L-alanyl-D-glutamate + meso-2,6-Diaminoheptanedioate <=> ADP + Orthophosphate + UDP-N-acetylmuramoyl-L-alanyl-gamma-D-glutamyl-meso-2,6-diaminopimelate (R02788, EC 6.3.2.13). Catalysed by UDP-N-acetylmuramoyl-L-alanyl-D-glutamate--2,6-diaminopimelate ligase: C269_04225.
* UDP-N-acetylmuramoyl-L-alanyl-gamma-D-glutamyl-meso-2,6-diaminopimelate + D-Alanyl-D-alanine => UDP-N-acetylmuramoyl-L-alanyl-D-glutamyl-6-carboxy-L-lysyl-D-alanyl-D-alanine. ATP + UDP-N-acetylmuramoyl-L-alanyl-gamma-D-glutamyl-meso-2,6-diaminopimelate + D-Alanyl-D-alanine <=> ADP + Orthophosphate + UDP-N-acetylmuramoyl-L-alanyl-D-glutamyl-6-carboxy-L-lysyl-D-alanyl-D-alanine (R04617, EC 6.3.2.10). Catalysed by UDP-N-acetylmuramoyl-tripeptide--D-alanyl-D-alanine ligase: C269_07195.
* UDP-N-acetylmuramoyl-L-alanyl-D-glutamyl-6-carboxy-L-lysyl-D-alanyl-D-alanine + di-trans,poly-cis-Undecaprenyl phosphate => Undecaprenyl-diphospho-N-acetylmuramoyl-L-alanyl-D-glutamyl-meso-2,6-diaminopimeloyl-D-alanyl-D-alanine. UDP-N-acetylmuramoyl-L-alanyl-D-glutamyl-6-carboxy-L-lysyl-D-alanyl-D-alanine + di-trans,poly-cis-Undecaprenyl phosphate <=> UMP + Undecaprenyl-diphospho-N-acetylmuramoyl-L-alanyl-D-glutamyl-meso-2,6-diaminopimeloyl-D-alanyl-D-alanine (R05630, EC 2.7.8.13). Catalysed by phospho-N-acetylmuramoyl-pentapeptide-transferase: mraY.
* Undecaprenyl-diphospho-N-acetylmuramoyl-L-alanyl-D-glutamyl-meso-2,6-diaminopimeloyl-D-alanyl-D-alanine => Undecaprenyl-diphospho-N-acetylmuramoyl-(N-acetylglucosamine)-L-alanyl-D-glutamyl-meso-2,6-diaminopimeloyl-D-alanyl-D-alanine. Undecaprenyl-diphospho-N-acetylmuramoyl-L-alanyl-D-glutamyl-meso-2,6-diaminopimeloyl-D-alanyl-D-alanine + UDP-N-acetyl-alpha-D-glucosamine <=> Undecaprenyl-diphospho-N-acetylmuramoyl-(N-acetylglucosamine)-L-alanyl-D-glutamyl-meso-2,6-diaminopimeloyl-D-alanyl-D-alanine + UDP (R05032, EC 2.4.1.227). Catalysed by UDP-N-acetylglucosamine--N-acetylmuramyl-(pentapeptide) pyrophosphoryl-undecaprenol N-acetylglucosamine transferase: C269_06320.
* UDP-N-acetyl-3-(1-carboxyvinyl)-D-glucosamine => UDP-N-acetylmuramate. UDP-N-acetylmuramate + NADP+ <=> UDP-N-acetyl-3-(1-carboxyvinyl)-D-glucosamine + NADPH + H+ (R03192, EC 1.3.1.98). Catalysed by UDP-N-acetylmuramate dehydrogenase: murB.
* D-Alanine <=> D-Alanyl-D-alanine. ATP + 2 D-Alanine <=> ADP + Orthophosphate + D-Alanyl-D-alanine (R01150, EC 6.3.2.4). Catalysed by D-alanine-D-alanine ligase: ddl (C269_01635).
* di-trans,poly-cis-Undecaprenol => di-trans,poly-cis-Undecaprenyl phosphate. ATP + di-trans,poly-cis-Undecaprenol <=> ADP + di-trans,poly-cis-Undecaprenyl phosphate (R05626, EC 2.7.1.66). Catalysed by undecaprenol kinase: C269_05455.
* trans,trans-Farnesyl diphosphate => di-trans,poly-cis-Undecaprenyl diphosphate. trans,trans-Farnesyl diphosphate + 8 Isopentenyl diphosphate <=> di-trans,poly-cis-Undecaprenyl diphosphate + 8 Diphosphate (R06447, EC 2.5.1.31). Catalysed by undecaprenyl diphosphate synthase: C269_05895.
* di-trans,poly-cis-Undecaprenyl diphosphate => di-trans,poly-cis-Undecaprenyl phosphate. di-trans,poly-cis-Undecaprenyl diphosphate + H2O <=> di-trans,poly-cis-Undecaprenyl phosphate + Orthophosphate (R05627, EC 3.6.1.27). Catalysed by undecaprenyl-diphosphatase: C269_08505.

[Other genes on the map]
* C269_06045: penicillin-binding protein 1A [K05366; EC 2.4.99.28, 3.4.16.4]
* C269_04260: penicillin-binding protein 2A [K12555; EC 2.4.99.28, 3.4.16.4]
* C269_06580: cell division protein [K03588; EC 2.4.99.28]
* C269_01625: rod-shape determining protein [K05837; EC 2.4.99.28]
* C269_06335: penicillin-binding protein 2B [K08724]
* C269_07685: penicillin-binding protein 2B [K21465]
* C269_07765: D-alanyl-D-alanine carboxypeptidase [K07258; EC 3.4.16.4]
* C269_01780: serine-type D-Ala-D-Ala carboxypeptidase [K07260; EC 3.4.17.14]

Name of this pathway: Peptidoglycan biosynthesis - Leuconostoc gelidum JB7
KEGG pathway lge00550
Class: Metabolism > Glycan biosynthesis and metabolism
